Organism: Novosphingobium umbonatum. Proteins placed by automatic annotation (unreviewed entries).

Sub-pathway: isopentenyl diphosphate from 1-deoxy-D-xylulose 5-phosphate
Step 1 of 6: 1-deoxy-D-xylulose-5-phosphate reductoisomerase (EC 1.1.1.267). Genes: dxr (EOE18_04490, A0A3S2X5B2)
  2-C-methyl-D-erythritol 4-phosphate + NADP(+) = 1-deoxy-D-xylulose 5-phosphate + NADPH + H(+) [RHEA:13717]
Step 3 of 6: 4-(cytidine 5'-diphospho)-2-C-methyl-D-erythritol kinase (EC 2.7.1.148). Genes: ispE (EOE18_11615, A0A437N3D1)
  4-CDP-2-C-methyl-D-erythritol + ATP = 4-CDP-2-C-methyl-D-erythritol 2-phosphate + ADP + H(+) [RHEA:18437]
Step 4 of 6: 2-C-methyl-D-erythritol 2,4-cyclodiphosphate synthase (EC 4.6.1.12); 2-C-methyl-D-erythritol 4-phosphate cytidylyltransferase (EC 2.7.7.60). Genes: ispDF (EOE18_05495, A0A3S2Y908)
  4-CDP-2-C-methyl-D-erythritol 2-phosphate = 2-C-methyl-D-erythritol 2,4-cyclic diphosphate + CMP [RHEA:23864]
  2-C-methyl-D-erythritol 4-phosphate + CTP + H(+) = 4-CDP-2-C-methyl-D-erythritol + diphosphate [RHEA:13429]
Step 5 of 6: (E)-4-hydroxy-3-methylbut-2-enyl-diphosphate synthase (flavodoxin) (EC 1.17.7.3). Genes: ispG (EOE18_13235, A0A437N2H3)
  (2E)-4-hydroxy-3-methylbut-2-enyl diphosphate + oxidized [flavodoxin] + H2O + 2 H(+) = 2-C-methyl-D-erythritol 2,4-cyclic diphosphate + reduced [flavodoxin] [RHEA:43604]
Step 6 of 6: 4-hydroxy-3-methylbut-2-enyl diphosphate reductase (EC 1.17.7.4). Genes: ispH (EOE18_00735, A0A3S2VGI5), ispH (EOE18_09175, A0A437N6G7)
  isopentenyl diphosphate + 2 oxidized [2Fe-2S]-[ferredoxin] + H2O = (2E)-4-hydroxy-3-methylbut-2-enyl diphosphate + 2 reduced [2Fe-2S]-[ferredoxin] + 2 H(+) [RHEA:24488]
  dimethylallyl diphosphate + 2 oxidized [2Fe-2S]-[ferredoxin] + H2O = (2E)-4-hydroxy-3-methylbut-2-enyl diphosphate + 2 reduced [2Fe-2S]-[ferredoxin] + 2 H(+) [RHEA:24825]

Pathway: isopentenyl diphosphate biosynthesis via DXP pathway (isoprenoid biosynthesis) in Novosphingobium umbonatum.
